Nitrotoluene degradation in unclassified Prevotella (metagenomic species pangenome msp_1983)
Subsystem of Gut microbiome atlas model msp_1983, a genome-scale metabolic model of unclassified Prevotella (metagenomic species pangenome msp_1983). It holds 3 reactions.
The model file names no subsystems; reactions are grouped by the subsystem or pathway that their identifiers have in BiGG, VMH, KEGG or MetaCyc, so a group may be only a fragment of its pathway.

1. rxn07804, EC 1.-.-.-
   2 NADPH + 2 H+ + Trinitrotoluene => H2O + 2 NADP + 4-Hydroxylamino-2,6-dinitrotoluene  (cytosol)

2. rxn07807, EC 1.-.-.-
   2 NADH + 2 H+ + Trinitrotoluene => H2O + 2 NAD + 4-Hydroxylamino-2,6-dinitrotoluene  (cytosol)

3. rxn07832, EC 1.-.-.-
   2 NADH + 2 H+ + Trinitrotoluene <=> H2O + 2 NAD + 2-Hydroxylamino-4,6-dinitrotoluene  (cytosol)